Pentose phosphate pathway in Streptomyces griseorubiginosus

Class: Carbohydrate degradation. Proteins placed by automatic annotation (unreviewed entries).

Sub-pathway: D-glyceraldehyde 3-phosphate and beta-D-fructose 6-phosphate from D-ribose 5-phosphate and D-xylulose 5-phosphate (non-oxidative stage)
Step 2 of 3: transaldolase (EC 2.2.1.2). Genes: tal (AQJ54_14845, A0A101S461), tal (AQJ54_11835, A0A117PBG8)
  D-sedoheptulose 7-phosphate + D-glyceraldehyde 3-phosphate = D-erythrose 4-phosphate + beta-D-fructose 6-phosphate [RHEA:17053]

Sub-pathway: D-ribulose 5-phosphate from D-glucose 6-phosphate (oxidative stage)
Step 1 of 3: glucose-6-phosphate dehydrogenase (NADP(+)) (EC 1.1.1.49); glucose-6-phosphate dehydrogenase [NAD(P)(+)] (EC 1.1.1.363). Genes: zwf (AQJ54_14850, A0A101S499), zwf (AQJ54_11830, A0A101S6V1)
  D-glucose 6-phosphate + NADP(+) = 6-phospho-D-glucono-1,5-lactone + NADPH + H(+) [RHEA:15841]
Step 2 of 3: 6-phosphogluconolactonase (EC 3.1.1.31). Genes: pgl (AQJ54_11820, A0A101S747)
  6-phospho-D-glucono-1,5-lactone + H2O = 6-phospho-D-gluconate + H(+) [RHEA:12556]
Step 3 of 3: phosphogluconate dehydrogenase (NADP(+)-dependent, decarboxylating) (EC 1.1.1.44). Genes: AQJ54_13185 (A0A101S5T7)
  6-phospho-D-gluconate + NADP(+) = D-ribulose 5-phosphate + CO2 + NADPH [RHEA:10116]
